2815358.3 (emmamglass/ProbioticsAndWomensHealth): Citrate cycle (TCA cycle)
Organism: Leclercia pneumoniae
12 reactions and 27 genes.
The model file names no subsystems; reactions are grouped by the subsystem or pathway that their identifiers have in BiGG, VMH, KEGG or MetaCyc, so a group may be only a fragment of its pathway.
Gene identifiers with a prefix, such as ecle:ECNIH2_20985, appear to be sequence matches in KEGG and can belong to other species.

reaction | equation | compartment | EC | gene rule | PMID
Malate Dehydrogenase (Nad) | L-Malate + NAD <=> NADH + Oxaloacetate + H+ | cytosol | 1.1.1.299, 1.1.1.37 | ecle:ECNIH2_20985 | -
Citrate Synthase | H2O + Acetyl-CoA + Oxaloacetate => CoA + H+ + Citrate | cytosol | 2.3.3.1, 2.3.3.16, 2.3.3.3 | ecan:CWI88_15870 | -
Aconitate Hydratase | Citrate <=> H2O + cis-Aconitate | cytosol | 4.2.1.3, 4.2.1.4 | leh:C3F35_21820 or ecan:CWI88_18360 or hyf:DTO96_101282 | -
Aconitate Hydratase, Cytoplasmic, Putative / Citrate Hydro-Lyase/Aconitase, Putative | cis-Aconitate + H2O <=> Isocitrate | cytosol | 4.2.1.3 | leh:C3F35_21820 or ecan:CWI88_18360 or hyf:DTO96_101282 | -
Isocitrate:Nadp+ Oxidoreductase | NADP + Isocitrate <=> NADPH + H+ + Oxalosuccinate | cytosol | 1.1.1.42 | ecan:CWI88_13665 or lax:APT61_13780 | -
IDH (ambiguous) | Oxalosuccinate + H+ => CO2 + 2-Oxoglutarate | cytosol | 1.1.1.42, 4.1.1.- | ecan:CWI88_13665 or lax:APT61_13780 | -
2-Oxoglutarate Dehydrogenase E1 Component, Putative / Oxoglutarate Decarboxylase, Putative / Alpha-Ketoglutaric Dehydrogenase, Putative | 2-Oxoglutarate + TPP + H+ => 3-Carboxy-1-hydroxypropyl-ThPP + CO2 | cytosol | 1.2.4.2 | ecan:CWI88_15835 | -
2-oxoglutarate dehydrogenase E1 component, putative / oxoglutarate decarboxylase, putative / alpha-ketoglutaric dehydrogenase, putative | Enzyme N6-(lipoyl)lysine + 3-Carboxy-1-hydroxypropyl-ThPP <=> S-Succinyldihydrolipoamide-E + TPP | cytosol | 1.2.4.2 | ecan:CWI88_15835 | -
2-oxoacid dehydrogenase family protein | Succinyl-CoA + Dihydrolipoamide-E <=> S-Succinyldihydrolipoamide-E + CoA | cytosol | 2.3.1.61 | eclz:LI64_06745 | -
Complex_II | Succinate + Q <=> Fumarate + QH2 | cytosol | 1.3.5.1 | ebf:D782_4104 or esh:C1N69_06395 or ecan:CWI88_15845 or lei:C2U54_06775 or lei:C2U54_11385 or dal:Dalk_4444 or paci:A4V11_08370 or ecle:ECNIH2_07285 or lei:C2U54_06780 or lhk:LHK_02418 or lpd:AYR62_15150 or lei:C2U54_06770 | -
Fumarate Hydratase | L-Malate <=> H2O + Fumarate | cytosol | 4.2.1.2 | ccv:CCV52592_0433 or eas:Entas_1854 or lax:APT61_12185 | -
Succinate Thiokinase | ATP + CoA + Succinate <=> ADP + Phosphate + Succinyl-CoA | cytosol | 6.2.1.5 | lax:APT61_16095 or cma:Cmaq_1221 or ecli:ECNIH5_06395 | -